Protoheme biosynthesis in Monodelphis domestica

Class: Porphyrin-containing compound metabolism. Proteins placed by automatic annotation (unreviewed entries).

Sub-pathway: protoheme from protoporphyrin-IX
Step 1 of 1: protoporphyrin ferrochelatase (EC 4.98.1.1). Genes: ENSMODG00000020447.4 (F7AQG5), ENSMODG00000005604.3 (F7CZY0)
  heme b + 2 H(+) = protoporphyrin IX + Fe(2+) [RHEA:22584]
